Organism: Rhizobium rhizogenes K84. Proteins placed by automatic annotation (unreviewed entries).

Sub-pathway: 2-hydroxy-3-oxobutyl phosphate from D-ribulose 5-phosphate
Step 1 of 1: 3,4-dihydroxy-2-butanone-4-phosphate synthase (EC 4.1.99.12). Genes: ribA (Arad_1211, B9JAM6)
  D-ribulose 5-phosphate = (2S)-2-hydroxy-3-oxobutyl phosphate + formate + H(+) [RHEA:18457]

Sub-pathway: 5-amino-6-(D-ribitylamino)uracil from GTP
Step 2 of 4: diaminohydroxyphosphoribosylaminopyrimidine deaminase (EC 3.5.4.26); 5-amino-6-(5-phosphoribosylamino)uracil reductase (EC 1.1.1.193). Genes: ribD (Arad_1754, B9JCX6)
  2,5-diamino-6-hydroxy-4-(5-phosphoribosylamino)-pyrimidine + H2O + H(+) = 5-amino-6-(5-phospho-D-ribosylamino)uracil + NH4(+) [RHEA:21868]
  5-amino-6-(5-phospho-D-ribitylamino)uracil + NADP(+) = 5-amino-6-(5-phospho-D-ribosylamino)uracil + NADPH + H(+) [RHEA:17845]

Sub-pathway: riboflavin from 2-hydroxy-3-oxobutyl phosphate and 5-amino-6-(D-ribitylamino)uracil
Step 1 of 2: 6,7-dimethyl-8-ribityllumazine synthase (EC 2.5.1.78). Genes: ribH (Arad_1760, B9JCY2), ribH2 (Arad_3053, B9JH96)
  (2S)-2-hydroxy-3-oxobutyl phosphate + 5-amino-6-(D-ribitylamino)uracil = 6,7-dimethyl-8-(1-D-ribityl)lumazine + phosphate + 2 H2O + H(+) [RHEA:26152]

Pathway: riboflavin biosynthesis (cofactor biosynthesis) in Rhizobium rhizogenes K84.
